UMP biosynthesis via salvage pathway in Xylanimonas ulmi

Class: Pyrimidine metabolism. Proteins placed by automatic annotation (unreviewed entries).

Sub-pathway: UMP from uracil
Step 1 of 1: uracil phosphoribosyltransferase (EC 2.4.2.9). Genes: upp (EV386_3188, A0A4Q7M4E3)
  UMP + diphosphate = 5-phospho-alpha-D-ribose 1-diphosphate + uracil [RHEA:13017]
